One subsystem of AGORA2 Butyrivibrio fibrisolvens 16 4, a genome-scale metabolic model of Butyrivibrio fibrisolvens 16 4, version 2.01: 10 reactions and 7 genes.

- 5-amino-1-(5-phospho-D-ribosyl)imidazole-4-carboxylate + H+ → 5-amino-1-(5-phospho-D-ribosyl)imidazole + CO2 in the cytosol. 5aizc decarboxylase (EC 4.1.1.21), encoded by 657324.3.peg.3119. MetaNetX MNXR81638.
- Adenosine + H2O + H+ → Inosine + Ammonium in the cytosol. Adenosine Deaminase (EC 3.5.4.4), encoded by 657324.3.peg.2944 or 657324.3.peg.780. Rhea 24411; KEGG R01560; MetaNetX MNXR95432.
- Inosine + phosphate ⇌ Hypoxanthine + alpha-D-Ribose 1-phosphate in the cytosol. Purine-Nucleoside Phosphorylase (Inosine) (EC 2.4.2.1, 2.4.2.15), encoded by 657324.3.peg.3245. Rhea 27649; KEGG R01863; MetaNetX MNXR103347.
- Deoxyinosine + phosphate ⇌ 2-Deoxy-D-ribose 1-phosphate + Hypoxanthine in the cytosol. Purine-Nucleoside Phosphorylase (Deoxyinosine) (EC 2.4.2.1, 2.4.2.4), encoded by 657324.3.peg.3245. Rhea 27753; KEGG R02748; MetaNetX MNXR103348.
- 2-deoxyadenosine + phosphate ⇌ 2-Deoxy-D-ribose 1-phosphate + Adenine in the cytosol. Purine-Nucleoside Phosphorylase (Deoxyadenosine) (EC 2.4.2.1), encoded by 657324.3.peg.3245. Rhea 27745; KEGG R02557; MetaNetX MNXR103344.
- Deoxyguanosine + phosphate ⇌ 2-Deoxy-D-ribose 1-phosphate + Guanine in the cytosol. Purine-Nucleoside Phosphorylase (Deoxyguanosine) (EC 2.4.2.1, 2.4.2.4), encoded by 657324.3.peg.3245. Rhea 27741; KEGG R01969; MetaNetX MNXR103346.
- Guanine + H2O + H+ → Ammonium + Xanthine in the cytosol. Guanine Deaminase (EC 3.5.4.3), encoded by 657324.3.peg.661. Rhea 14668; KEGG R01676; MetaNetX MNXR100464.
- Diphosphate + Xanthosine 5-phosphate ⇌ 5-Phospho-alpha-D-ribose 1-diphosphate + Xanthine in the cytosol. Xanthine phosphoribosyltransferase, reversible (EC 2.4.2.22, 2.4.2.8), encoded by 657324.3.peg.388. MetaNetX MNXR70076.
- Guanosine + phosphate ⇌ Guanine + alpha-D-Ribose 1-phosphate in the cytosol. Purine-Nucleoside Phosphorylase (Guanosine) (EC 2.4.2.1, 2.4.2.15), encoded by 657324.3.peg.3245. Rhea 13236; KEGG R02147; MetaNetX MNXR103345.
- H2O + IMP → Inosine + phosphate in the cytosol. 5-Nucleotidase (IMP) (EC 3.1.3.5, 3.1.3.99), encoded by 657324.3.peg.2040. Rhea 27721; KEGG R01126; MetaNetX MNXR102030.

Genes: 657324.3.peg.3119, 657324.3.peg.2944, 657324.3.peg.780, 657324.3.peg.661, 657324.3.peg.2040, 657324.3.peg.3245, 657324.3.peg.388

Subsystem: Purine catabolism